# Protein modification > glycosylation > O-linked glycosylation > hydroxyproline O-linked glycosylation > hydroxyproline-O-galactosyltransferase (GALT)

Organism: Calamus simplicifolius
Source: MapMan bin assignment (PLAZA 5.0)

Genes assigned to this bin (3):
- CALSI_Maker00007669
- CALSI_Maker00024883
- CALSI_Maker00026232

Identifier: 18.1.2.1.5
Parent bin: Protein modification > glycosylation > O-linked glycosylation > hydroxyproline O-linked glycosylation
